# Sedoheptulose Bisphosphate Bypass (SMP0487235)

Organism: Porphyromonas uenonis 60-3
Category: Metabolite Pathway / Metabolic
Propagated by homology from SMP0002110

## Summary
Sedoheptulose bisphospate bypass pathway demonstrates a series of reaction that form D-Erythrose 4-phosphate for pentose phosphate pathway and glycerone phosphate for glycolysis and pyruvate dehydrogenase pathway. D-Sedoheptulose 7-phosphate is obtained from pentose phosphate pathway, which later converted to sedoheptulose 1,7-bisphosphate via 6-phosphofructokinase-1. Fructose-bisphosphate aldolase class 2 catalyzes sedoheptulose 1,7-bisphosphate to form D-Erythrose 4-phosphate and pyruvate dehydrogenase.

## Proteins
Pyruvate dehydrogenase

## Genes in the diagram
pfkA, PORUE0001_0608, PORUE0001_0751

## Compounds and other labels in the diagram
Adenosine diphosphate; Adenosine triphosphate; D-Erythrose 4-phosphate; D-Sedoheptulose 7-phosphate; Glycerone phosphate; Hydrogen Ion; Phosphate; Sedoheptulose 1,7-bisphosphate